MapMan bin: Lipid metabolism > lipid degradation > triacylglycerol lipase activities > diacyl-/triacylglycerol lipase activities > lipase (OBL)
Species: Oropetium thomaeum
Database: MapMan bin assignment (PLAZA 5.0)
Identifier: 5.7.1.2.3
Parent bin: Lipid metabolism > lipid degradation > triacylglycerol lipase activities > diacyl-/triacylglycerol lipase activities

Genes assigned to this bin (4):
Ot_Un210_g02979, Ot_Chr1_g04322, Ot_Chr2_g17167, Ot_Chr6_g01929
